L-threonine biosynthesis in Actinomadura coerulea

Class: Amino-acid biosynthesis. Proteins placed by automatic annotation (unreviewed entries).

Sub-pathway: L-threonine from L-aspartate
Step 1 of 5: aspartate kinase (EC 2.7.2.4). Genes: BKA00_005439 (A0A7X0G317)
  L-aspartate + ATP = 4-phospho-L-aspartate + ADP [RHEA:23776]
Step 2 of 5: aspartate-semialdehyde dehydrogenase (EC 1.2.1.11). Genes: asd (BKA00_006235, A0A7X0G4M9)
  L-aspartate 4-semialdehyde + phosphate + NADP(+) = 4-phospho-L-aspartate + NADPH + H(+) [RHEA:24284]
Step 3 of 5: homoserine dehydrogenase (EC 1.1.1.3). Genes: BKA00_004297 (A0A7X0L0C7)
  L-homoserine + NAD(+) = L-aspartate 4-semialdehyde + NADH + H(+) [RHEA:15757]
  L-homoserine + NADP(+) = L-aspartate 4-semialdehyde + NADPH + H(+) [RHEA:15761]
Step 4 of 5: homoserine kinase (EC 2.7.1.39). Genes: thrB (BKA00_004295, A0A7X0L0A7)
  L-homoserine + ATP = O-phospho-L-homoserine + ADP + H(+) [RHEA:13985]
Step 5 of 5: threonine synthase (EC 4.2.3.1). Genes: BKA00_004296 (A0A7X0L0D5)
  O-phospho-L-homoserine + H2O = L-threonine + phosphate [RHEA:10840]
